Organism: Sedimentitalea arenosa. Proteins placed by automatic annotation (unreviewed entries).

Sub-pathway: pyridoxine 5'-phosphate from D-erythrose 4-phosphate
Step 4 of 5: 4-hydroxythreonine-4-phosphate dehydrogenase (EC 1.1.1.262). Genes: pdxA (JF290_17765, A0A8J7JFG2)
  4-(phosphooxy)-L-threonine + NAD(+) = 3-amino-2-oxopropyl phosphate + CO2 + NADH [RHEA:32275]
Step 5 of 5: pyridoxine 5'-phosphate synthase (EC 2.6.99.2). Genes: pdxJ (JF290_14160, A0A8J7ITT8)
  3-amino-2-oxopropyl phosphate + 1-deoxy-D-xylulose 5-phosphate = pyridoxine 5'-phosphate + phosphate + 2 H2O + H(+) [RHEA:15265]

Pathway: pyridoxine 5'-phosphate biosynthesis (cofactor biosynthesis) in Sedimentitalea arenosa.
